Cell wall organisation > hemicellulose > arabinogalactan > biosynthesis > beta-1,3-arabinofuranosyltransferase (RAY)
Beta vulgaris subsp. vulgaris, MapMan bin assignment (MapMan store resource 534)

Identifier: 21.2.5.1.4
Parent bin: Cell wall organisation > hemicellulose > arabinogalactan > biosynthesis

Genes assigned to this bin (1):
- bv6_148300_jcnc
